cadm2a
Organism: Danio rerio

Ligands in cell-cell communication lists:
- cadm2a: listed by ConnectomeDB2025; inferred from the human pair; PMID 30131958
- cadm3: listed by ConnectomeDB2025; inferred from the human pair; PMID 30131958
- cadm4: listed by ConnectomeDB2025; inferred from the human pair; PMID 30131958